FMN biosynthesis in Proteus vulgaris

Class: Cofactor biosynthesis. Proteins placed by automatic annotation (unreviewed entries).

Sub-pathway: FMN from riboflavin (ATP route)
Step 1 of 1: riboflavin kinase (EC 2.7.1.26); FAD synthase (EC 2.7.7.2). Genes: ribF (GTH24_03050, A0A6G6SGR2)
  riboflavin + ATP = FMN + ADP + H(+) [RHEA:14357]
  FMN + ATP + H(+) = FAD + diphosphate [RHEA:17237]
